# Nicotinate and nicotinamide metabolism - Serpentinimonas maccroryi
KEGG pathway cbab00760
Organism: Serpentinimonas maccroryi (Prokaryotes > Bacteria > Betaproteobacteria > Serpentinimonas)
Derived from the reference map by orthology, which does not show that the pathway is active here.
Class: Metabolism > Metabolism of cofactors and vitamins

NAD biosynthesis, aspartate => quinolinate => NAD (module M00115, complete in this genome)
(1) L-Aspartate => Iminoaspartate. L-Aspartate + Oxygen <=> Iminoaspartate + Hydrogen peroxide (R00481, EC 1.4.3.16). Catalysed by L-aspartate oxidase: nadB (SMCB_1055).
(2) Iminoaspartate => Quinolinate. Quinolinate + 2 H2O + Orthophosphate <=> Iminoaspartate + Glycerone phosphate (R04292, EC 2.5.1.72). Catalysed by quinolinate synthase: nadA (SMCB_1058).
(3) Quinolinate => Nicotinate D-ribonucleotide. Nicotinate D-ribonucleotide + Diphosphate + CO2 <=> Quinolinate + 5-Phospho-alpha-D-ribose 1-diphosphate (R03348, EC 2.4.2.19). Catalysed by nicotinate-nucleotide pyrophosphorylase (carboxylating): nadC (SMCB_1224).
(4) Nicotinate D-ribonucleotide <=> Deamino-NAD+. ATP + Nicotinate D-ribonucleotide <=> Diphosphate + Deamino-NAD+ (R03005, EC 2.7.7.18). Catalysed by nicotinate-nucleotide adenylyltransferase: SMCB_0581.
(5) Deamino-NAD+ => NAD+. ATP + Deamino-NAD+ + L-Glutamine + H2O <=> AMP + Diphosphate + NAD+ + L-Glutamate (R00257, EC 6.3.5.1). Catalysed by NAD+ synthase (glutamine-hydrolysing): SMCB_1497.

Further reactions
  Succinate semialdehyde => Succinate. Succinate semialdehyde + NAD+ + H2O <=> Succinate + NADH + H+ (R00713, EC 1.2.1.16). Catalysed by succinate-semialdehyde dehydrogenase / glutarate-semialdehyde dehydrogenase: SMCB_0767.
  Succinate semialdehyde => Succinate. Succinate semialdehyde + NADP+ + H2O <=> Succinate + NADPH + H+ (R00714, EC 1.2.1.16, 1.2.1.79). Catalysed by succinate-semialdehyde dehydrogenase / glutarate-semialdehyde dehydrogenase: SMCB_0767.
  Nicotinate D-ribonucleotide => Nicotinate D-ribonucleoside. Nicotinate D-ribonucleotide + H2O <=> Nicotinate D-ribonucleoside + Orthophosphate (R03346, EC 3.1.3.5). Catalysed by 5'-nucleotidase: SMCB_1740; 5'/3'-nucleotidase: surE (SMCB_0747).
  Nicotinamide D-ribonucleotide <=> NAD+. ATP + Nicotinamide D-ribonucleotide <=> Diphosphate + NAD+ (R00137, EC 2.7.7.18). Catalysed by nicotinate-nucleotide adenylyltransferase: SMCB_0581.
  NAD+ => NADP+. ATP + NAD+ <=> ADP + NADP+ (R00104, EC 2.7.1.23). Catalysed by NAD+ kinase: ppnK (SMCB_0887).
  NAD+ <=> NADP+. NADPH + NAD+ + H+ <=> NADP+ + NADH + H+ (R13176, EC 7.1.1.1). Catalysed by proton-translocating NAD(P)+ transhydrogenase subunit alpha: SMCB_2357, SMCB_2358; proton-translocating NAD(P)+ transhydrogenase subunit beta: SMCB_2359.
  Nicotinamide D-ribonucleotide => Nicotinate D-ribonucleotide. Nicotinamide D-ribonucleotide + H2O <=> Nicotinate D-ribonucleotide + Ammonia (R02322, EC 3.5.1.42). Catalysed by nicotinamide-nucleotide amidase: SMCB_2087.
  Nicotinamide D-ribonucleotide => Nicotinamide-beta-riboside. Nicotinamide D-ribonucleotide + H2O <=> Nicotinamide-beta-riboside + Orthophosphate (R02323, EC 3.1.3.5). Catalysed by 5'-nucleotidase: SMCB_1740; 5'/3'-nucleotidase: surE.

Modules complete in this genome
  NAD biosynthesis, aspartate => quinolinate => NAD (M00115)
